Organism: Glycine max. PlantSEED functional roles with their genes and reactions; genes were assigned by protein similarity to curated Arabidopsis enzymes.

3-hydroxyacyl-[acyl-carrier-protein] dehydratase, FabZ form (EC 4.2.1.59)
  genes: Glyma.15G052500.1, Glyma.05G118900.1, Glyma.08G073900.1, Glyma.05G118800.1, Glyma.08G179900.1
  R-3-hydroxy-cis-vaccenoyl-ACPs <=> H2O + a cis-vaccen-2-enoyl-[acp]
  (R)-3-Hydroxydecanoyl-[acyl-carrier protein] <=> H2O + Trans-D2-decenoyl-ACPs
  R-3-Hydroxypalmitoyl-ACPs <=> H2O + H+ + (2E)-Hexadecenoyl-[acp]
  D-3-Hydroxydodecanoyl-[acp] <=> H2O + (2E)-Dodecenoyl-[acp]
  3-Hydroxy-octanoyl-ACPs <=> H2O + (2E)-Octenoyl-[acp]
  D-3-Hydroxyhexanoyl-[acp] <=> H2O + (2E)-Hexenoyl-[acp]
  Beta-3-hydroxybutyryl-ACPs <=> H2O + Crotonyl-ACPs
  HMA <=> H2O + (2E)-Tetradecenoyl-[acp]
  R-3-hydroxystearoyl-ACPs <=> H2O + (2E)-Octadecenoyl-[acp]
3-oxoacyl-[acyl-carrier protein] reductase (EC 1.1.1.100)
  genes: Glyma.18G009200.1, Glyma.11G248000.1, Glyma.09G143100.1, Glyma.08G102100.1
  NADP + (R)-3-Hydroxydecanoyl-[acyl-carrier protein] <=> NADPH + H+ + 3-oxodecanoyl-acp
  NADP + R-3-hydroxy-cis-vaccenoyl-ACPs <=> NADPH + H+ + 3-oxo-cis-vaccenoyl-ACPs
  NADPH + H+ + Acetoacetyl-ACP <=> NADP + Beta-3-hydroxybutyryl-ACPs
  NADP + D-3-Hydroxydodecanoyl-[acp] <=> NADPH + 3-oxododecanoyl-acp
  NADP + R-3-hydroxystearoyl-ACPs <=> NADPH + H+ + 3-Oxostearoyl-[acp]
  NADP + D-3-Hydroxyhexanoyl-[acp] <=> NADPH + 3-Oxohexanoyl-[acp]
  NADP + 3-Hydroxy-octanoyl-ACPs <=> NADPH + H+ + 3-oxooctanoyl-acp
  NADP + HMA <=> NADPH + 3-oxotetradecanoyl-acp
  NADP + R-3-Hydroxypalmitoyl-ACPs <=> NADPH + H+ + 3-oxohexadecanoyl-acp
Oleoyl-[acyl carrier protein] thioesterase (EC 3.1.2.14)
  genes: Glyma.08G349200.1, Glyma.18G167300.1, Glyma.06G168100.1, Glyma.04G197400.1, Glyma.05G012300.1, Glyma.20G122900.1, Glyma.04G197500.1, Glyma.04G151600.1, Glyma.06G168000.1, Glyma.10G268200.1, Glyma.17G120400.1, Glyma.06G211300.1
  H2O + H+ + Oleoyl-ACPs <=> Oleate + ACP
  H2O + Cis-vaccenoyl-ACPs <=> H+ + ACP + (Z)-11-octadecenoic acid
3-oxoacyl-[acyl-carrier-protein] synthase, KASII (EC 2.3.1.179)
  genes: Glyma.15G181500.1, Glyma.13G112700.1, Glyma.17G047000.1
  2 H+ + Malonyl-CoA + Palmitoyl-ACP <=> CoA + CO2 + 3-Oxostearoyl-[acp]

PlantSEED subsystem: Unsaturated Fatty Acid biosynthesis.
Class: Fatty acids
MetaCyc pathways covered: palmitoleate biosynthesis II (plants and bacteria); cis-vaccenate biosynthesis